A KEGG organism pathway
Organism: Roseobacter litoralis (Prokaryotes > Bacteria > Alphaproteobacteria > Roseobacter)
The steps and any description are KEGG's general ones. This genome's genes are matched to them by orthology.

Reaction sequence 1
Step 1: UDP-glucose => UDP-glucuronate. UDP-glucose + H2O + 2 NAD+ <=> UDP-glucuronate + 2 NADH + 2 H+ (R00286, EC 1.1.1.22). Catalysed by UDPglucose 6-dehydrogenase: ugd (RLO149_p630370).
Step 2: UDP-glucuronate <=> UDP-D-galacturonate (R01385, EC 5.1.3.6). Catalysed by UDP-glucuronate 4-epimerase: lspL (RLO149_p630200).

Further reactions
- L-Gulonate <=> L-Gulono-1,4-lactone. L-Gulono-1,4-lactone + H2O <=> L-Gulonate (R02933, EC 3.1.1.17). Catalysed by gluconolactonase: RLO149_c007140, RLO149_c037910.
- L-Galactose => L-Galactono-1,4-lactone. L-Galactose + NAD+ <=> L-Galactono-1,4-lactone + NADH + H+ (R07675, EC 1.1.1.122). Catalysed by D-threo-aldose 1-dehydrogenase: RLO149_c006820, pld (RLO149_c041000).
- D-Glucuronolactone <=> D-Glucarate. D-Glucuronolactone + NAD+ + 2 H2O <=> D-Glucarate + NADH + H+ (R02957, EC 1.2.1.3). Catalysed by aldehyde dehydrogenase (NAD+): RLO149_c039070, RLO149_c038790.
- 2,5-Dioxopentanoate <=> 2-Oxoglutarate. 2,5-Dioxopentanoate + NADP+ + H2O <=> 2-Oxoglutarate + NADPH + H+ (R00264, EC 1.2.1.3). Catalysed by aldehyde dehydrogenase (NAD+): RLO149_c039070, RLO149_c038790.
- D-Galacturonate => D-Galactaro-1,5-lactone. D-Galacturonate + NAD+ <=> D-Galactaro-1,5-lactone + NADH + H+ (R10841, EC 1.1.1.203). Catalysed by uronate dehydrogenase: RLO149_c012060.
- D-Galactaro-1,4-lactone <=> 5-Dehydro-4-deoxy-D-glucarate (R10847, EC 5.5.1.27). Catalysed by D-galactarolactone cycloisomerase: RLO149_c038620.
- L-Arabinonate <=> 2-Dehydro-3-deoxy-L-arabinonate. L-Arabinonate <=> 2-Dehydro-3-deoxy-L-arabinonate + H2O (R02522, EC 4.2.1.25). Catalysed by L-arabonate dehydrase: araC (RLO149_c021970).

The pathway described above: Ascorbate and aldarate metabolism - Roseobacter litoralis
KEGG pathway rli00053
Class: Metabolism > Carbohydrate metabolism

Modules complete in this genome
- UDP-GlcA/GalA biosynthesis, UDP-Glc => UDP-GlcA => UDP-GalA (M00999)
